Pathway: Biosynthesis of various plant secondary metabolites - Pseudooceanicola antarcticus S2H3
KEGG pathway panf00999
Organism: Pseudooceanicola antarcticus S2H3
The steps and any description are KEGG's general ones. This genome's genes are matched to them by orthology.
Only part of this genome's gene assignments is listed here.
Class: Metabolism > Biosynthesis of other secondary metabolites

Reactions
- L-Methionine => S-Adenosyl-L-methionine. Orthophosphate + Diphosphate + S-Adenosyl-L-methionine <=> ATP + L-Methionine + H2O (R00177, EC 2.5.1.6). Catalysed by S-adenosylmethionine synthetase: metK (PspS2H3_30420).
